EMBL GEMs Schleiferia thermophila str Yellowstone: Transport, Outer Membrane
Organism: Schleiferia thermophila str Yellowstone
11 reactions and 3 genes.
The model file names no subsystems; reactions are grouped by the subsystem or pathway that their identifiers have in BiGG, VMH, KEGG or MetaCyc, so a group may be only a fragment of its pathway.

- 2-Oxobutanoate [extracellular space] <-> 2-Oxobutanoate [periplasm]. 2-oxobutanoate transport via diffusion (extracellular to periplasm), encoded by WP_051889152.1 or WP_084180087.1.
- 3,4-Dihydroxybenzoate [extracellular space] <-> 3,4-Dihydroxybenzoate [periplasm]. 3,4DHBZt2, encoded by WP_037357116.1.
- 3-Methylbutanoic acid [extracellular space] <-> 3-Methylbutanoic acid [periplasm]. 3-methylbutanoic acid transport via diffusion (extracellular to periplasm), encoded by WP_051889152.1 or WP_084180087.1.
- 4-Hydroxybenzaldehyde [extracellular space] <-> 4-Hydroxybenzaldehyde [periplasm]. 4-hydroxybenzaldehyde transport via diffusion (extracellular to periplasm), encoded by WP_051889152.1 or WP_084180087.1.
- Arsenate [extracellular space] <-> Arsenate [periplasm]. Arsenate transporter (extracellular to periplasm), encoded by WP_051889152.1 or WP_084180087.1.
- Fe-enterobactin [extracellular space] + H+ [periplasm] -> H+ [cytosol] + Fe-enterobactin [periplasm]. Fe-enterobactin transport via ton system (extracellular), no gene assigned.
- Guanine [extracellular space] <-> Guanine [periplasm]. Guanine transport via diffusion (extracellular to periplasm), encoded by WP_051889152.1 or WP_084180087.1.
- Isobutyrate [extracellular space] <-> Isobutyrate [periplasm]. Isobutyrate transport via diffusion (extracellular to periplasm), encoded by WP_051889152.1 or WP_084180087.1.
- KDO(2)-lipid IV(A) [periplasm] -> KDO(2)-lipid IV(A) [extracellular space]. KDO(2)-lipid IV A transport via vector (periplasm to extracellular), no gene assigned.
- H+ [periplasm] + Salmochelin-S4-Fe-III [extracellular space] -> H+ [cytosol] + Salmochelin-S4-Fe-III [periplasm]. Salmochelin S4 Fe III transport via ton system extracellular, no gene assigned.
- Toluene [extracellular space] <-> Toluene [periplasm]. Toluene  outer membrane porin transport, encoded by WP_051889152.1 or WP_084180087.1.